Cyanoamino acid metabolism in Uncinocarpus reesii (strain UAMH 1704)
Subsystem of Path2Models BMID000000141823, a genome-scale metabolic model of Uncinocarpus reesii (strain UAMH 1704). It holds 13 reactions and 11 genes.
The model assigns no subsystems; reactions are grouped by the KEGG pathway of their KEGG reaction, so a group may be only a fragment of its pathway. Arrows are two-way because the pipeline did not curate directions.

1. 5,10-Methylenetetrahydrofolate:glycine hydroxymethyltransferase (MNXR2619_i), EC 2.1.2.1
   (6R)-5,10-methylenetetrahydrofolate + H2O + glycine ⇌ L-serine + (6S)-5,6,7,8-tetrahydrofolate  (intracellular)
   Genes: UREG_00878 or UREG_06833 or UREG_05931

2. alpha-Aminopropiononitrile aminohydrolase (MNXR35865_i), EC 3.5.5.1
   H(+) + 2 H2O + alpha-aminopropionitrile ⇌ NH4(+) + alanine  (intracellular)
   Genes: UREG_03497

3. L-Asparagine amidohydrolase (MNXR842_i), EC 3.5.1.1, 3.5.1.38, 3.5.5.4
   NH4(+) + L-aspartate(1-) ⇌ L-asparagine zwitterion + H2O  (intracellular)
   Genes: UREG_01116 or UREG_05561

4. L-aspartate:ammonia ligase (AMP-forming) (MNXR844_i), EC 6.3.1.1, 6.3.5.4
   H(+) + diphosphate(3-) + AMP + L-asparagine zwitterion ⇌ NH4(+) + ATP + L-aspartate(1-)  (intracellular)
   Genes: UREG_01116 or UREG_05561

5. gamma-Amino-gamma-cyanobutanoate aminohydrolase (MNXR59296_i), EC 3.5.5.1
   2 H2O + gamma-Amino-gamma-cyanobutanoate ⇌ NH4(+) + glutamate(1-)  (intracellular)
   Genes: UREG_03497

6. Formamide amidohydrolase (MNXR2273_i), EC 3.5.1.49
   formamide + H2O ⇌ NH4(+) + formate  (intracellular)
   Genes: UREG_06161

7. (5-Glutamyl)-peptide:amino-acid 5-glutamyltransferase (MNXR41383_i), EC 2.3.2.2
   H2O + gamma-Glutamyl-beta-cyanoalanine ⇌ H(+) + 3-cyano-L-alaninate + L-glutamate  (intracellular)
   Genes: UREG_04535 or UREG_06907

8. gamma-Glutamyl-beta-aminopropiononitrile amidohydrolase (MNXR59575_i), EC 2.3.2.2
   H2O + gamma-glutamyl-beta-aminopropiononitrile ⇌ β-aminopropionitrile + L-glutamate  (intracellular)
   Genes: UREG_04535 or UREG_06907

9. RXN-5341.c (MNXR22682_i), EC 3.2.1.21
   H2O + linamarin ⇌ beta-D-glucose + 2-hydroxy-2-methylpropanenitrile  (intracellular)
   Genes: UREG_02075 or UREG_03593

10. RXN-9674.c (MNXR23958_i), EC 3.2.1.21
   beta-D-glucose + (2R)-2-hydroxy-2-methylbutanenitrile ⇌ lotaustralin + H2O  (intracellular)
   Genes: UREG_02075 or UREG_03593

11. RXN-9588.c (MNXR12066_i), EC 3.2.1.-, 3.2.1.21
   H2O + dhurrin ⇌ beta-D-glucose + (S)-4-hydroxymandelonitrile  (intracellular)
   Genes: UREG_02075 or UREG_03593

12. amygdalin beta-glucosidase (MNXR8496_i), EC 3.2.1.117, 3.2.1.21
   H2O + (R)-amygdalin ⇌ (R)-prunasin + D-glucopyranose  (intracellular)
   Genes: UREG_02075 or UREG_03593

13. (R)-Prunasin beta-D-glucohydrolase (MNXR8497_i), EC 3.2.1.118, 3.2.1.21
   H2O + (R)-prunasin ⇌ mandelonitrile + D-glucopyranose  (intracellular)
   Genes: UREG_02075 or UREG_03593

Genes: UREG_01116, UREG_05561, UREG_00878, UREG_06833, UREG_05931, UREG_03497, UREG_04535, UREG_06907, UREG_02075, UREG_03593, UREG_06161